Predicted complex CYP3A7-CYSTM1
Organism: Homo sapiens
Complex Portal accession: CPX-14434

Components:
- CYP3A7 (Cytochrome P450 3A7, UniProt P24462)
- CYSTM1 (Cysteine-rich transmembrane module-containing protein 1, UniProt Q9H1C7)

hu.MAP: huMAP3_14979.1
Evidence: machine learning method evidence used in automatic assertion (ECO:0008004)